(S)-3-hydroxy-3-methylglutaryl-CoA degradation in Rousettus aegyptiacus

Class: Metabolic intermediate metabolism. Proteins placed by automatic annotation (unreviewed entries).

Sub-pathway: acetoacetate from (S)-3-hydroxy-3-methylglutaryl-CoA
Step 1 of 1: hydroxymethylglutaryl-CoA lyase (EC 4.1.3.4). Genes: HJG63_006312 (A0A7J8K9E4), HJG63_006313 (A0A7J8K9E6)
  (3S)-3-hydroxy-3-methylglutaryl-CoA = acetoacetate + acetyl-CoA [RHEA:24404]
